Organism: Thermosulfurimonas dismutans. Proteins placed by automatic annotation (unreviewed entries).

Sub-pathway: 2-hydroxy-3-oxobutyl phosphate from D-ribulose 5-phosphate
Step 1 of 1: 3,4-dihydroxy-2-butanone-4-phosphate synthase (EC 4.1.99.12); GTP cyclohydrolase II (EC 3.5.4.25). Genes: ribBA (TDIS_1687, A0A179D289)
  D-ribulose 5-phosphate = (2S)-2-hydroxy-3-oxobutyl phosphate + formate + H(+) [RHEA:18457]
  GTP + 4 H2O = 2,5-diamino-6-hydroxy-4-(5-phosphoribosylamino)-pyrimidine + formate + 2 phosphate + 3 H(+) [RHEA:23704]

Sub-pathway: 5-amino-6-(D-ribitylamino)uracil from GTP
Step 2 of 4: diaminohydroxyphosphoribosylaminopyrimidine deaminase (EC 3.5.4.26); 5-amino-6-(5-phosphoribosylamino)uracil reductase (EC 1.1.1.193). Genes: TDIS_0833 (A0A179D5X0)
  2,5-diamino-6-hydroxy-4-(5-phosphoribosylamino)-pyrimidine + H2O + H(+) = 5-amino-6-(5-phospho-D-ribosylamino)uracil + NH4(+) [RHEA:21868]
  5-amino-6-(5-phospho-D-ribitylamino)uracil + NADP(+) = 5-amino-6-(5-phospho-D-ribosylamino)uracil + NADPH + H(+) [RHEA:17845]

Sub-pathway: riboflavin from 2-hydroxy-3-oxobutyl phosphate and 5-amino-6-(D-ribitylamino)uracil
Step 1 of 2: 6,7-dimethyl-8-ribityllumazine synthase (EC 2.5.1.78). Genes: ribH (TDIS_1688, A0A179D2B1)
  (2S)-2-hydroxy-3-oxobutyl phosphate + 5-amino-6-(D-ribitylamino)uracil = 6,7-dimethyl-8-(1-D-ribityl)lumazine + phosphate + 2 H2O + H(+) [RHEA:26152]

Pathway: riboflavin biosynthesis (cofactor biosynthesis) in Thermosulfurimonas dismutans.
